NAD(+) biosynthesis in Leptospira interrogans serovar Lai str. 56601

Class: Cofactor biosynthesis. Proteins placed by automatic annotation (unreviewed entries).

Sub-pathway: NAD(+) from deamido-NAD(+) (L-Gln route)
Step 1 of 1: NAD(+) synthase (glutamine-hydrolyzing) (EC 6.3.5.1). Genes: nadE (LA_2989, Q8F1Y8)
  deamido-NAD(+) + L-glutamine + ATP + H2O = L-glutamate + AMP + diphosphate + NAD(+) + H(+) [RHEA:24384]

Sub-pathway: iminoaspartate from L-aspartate (oxidase route)
Step 1 of 1: L-aspartate oxidase (EC 1.4.3.16). Genes: nadB (LA_1511, Q8F601)
  L-aspartate + O2 = iminosuccinate + H2O2 [RHEA:25876]

Not placed at a step:
Other members. Genes: nadC (LA_3086, Q8F1P3)
